Isopentenyl diphosphate biosynthesis via mevalonate pathway in Haloterrigena salina JCM 13891

Class: Isoprenoid biosynthesis. Proteins placed by automatic annotation (unreviewed entries).

Sub-pathway: isopentenyl diphosphate from (R)-mevalonate
Step 1 of 3: mevalonate kinase (EC 2.7.1.36). Genes: mvk (C477_11292, M0C629)
  (R)-mevalonate + ATP = (R)-5-phosphomevalonate + ADP + H(+) [RHEA:17065]
